KBase model GCF_000025125.1: Fructose and mannose metabolism
Organism: Candidatus Atelocyanobacterium thalassa isolate ALOHA
3 reactions and 3 genes.
The model file names no subsystems; reactions are grouped by the subsystem or pathway that their identifiers have in BiGG, VMH, KEGG or MetaCyc, so a group may be only a fragment of its pathway.

reaction | equation | compartment | EC | gene rule | PMID
GTP:alpha-D-mannose-1-phosphate guanylyltransferase | GTP + D-Mannose1-phosphate <=> PPi + GDP-mannose | cytosol | 2.7.7.13 | UCYN_RS01000 | -
GDP:D-mannose-1-phosphate guanylyltransferase | GDP + D-Mannose1-phosphate <=> Phosphate + GDP-mannose | cytosol | 2.7.7.22 | UCYN_RS05290 | -
D-Fructose 1-phosphate D-glyceraldehyde-3-phosphate-lyase | D-fructose-1-phosphate <=> Glycerone-phosphate + D-Glyceraldehyde | cytosol | 4.1.2.13 | UCYN_RS01805 | -

Genes: UCYN_RS01000, UCYN_RS01805, UCYN_RS05290